# Solute transport > carrier-mediated transport > CPA superfamily

Organism: Davidia involucrata
Source: MapMan bin assignment (PLAZA 5.0)

Solute transport > carrier-mediated transport > CPA superfamily > CPA-1 family (11):
Dinv02702, Dinv22905, Dinv38330, Dinv01339, Dinv22218, Dinv44430, Dinv40820, Dinv04278, Dinv11303, Dinv07020, Dinv32996

Solute transport > carrier-mediated transport > CPA superfamily > CPA-2 family (30):
- Dinv07999
- Dinv08956
- Dinv09343
- Dinv09667
- Dinv09678
- Dinv10570
- Dinv10571
- Dinv10572
- Dinv10686
- Dinv21800
- Dinv21801
- Dinv23435
- Dinv27979
- Dinv28696
- Dinv28699
- Dinv30716
- Dinv32275
- Dinv32449
- Dinv33319
- Dinv36753
- Dinv37196
- Dinv37197
- Dinv37566
- Dinv37567
- Dinv38782
- Dinv38783
- Dinv39121
- Dinv40157
- Dinv42305
- Dinv43428

Identifier: 24.2.8
Parent bin: Solute transport > carrier-mediated transport
Child terms with annotated genes: Solute transport > carrier-mediated transport > CPA superfamily > CPA-1 family (11); Solute transport > carrier-mediated transport > CPA superfamily > CPA-2 family (30)
